Pathway: Styrene degradation - Thermoanaerobacter pseudethanolicus
KEGG pathway tpd00643
Organism: Thermoanaerobacter pseudethanolicus (Prokaryotes > Bacteria > Clostridia > Thermoanaerobacter)
The steps and any description are KEGG's general ones. This genome's genes are matched to them by orthology.
Class: Metabolism > Xenobiotics biodegradation and metabolism

## Reactions
* Acrylamide => Acrylic acid. Acrylic acid + Ammonia <=> Acrylamide + H2O (R05551, EC 3.5.1.4). Catalysed by amidase: Teth39_0618.
* 2-Phenylacetamide => Phenylacetic acid. 2-Phenylacetamide + H2O <=> Phenylacetic acid + Ammonia (R02540, EC 3.5.1.4). Catalysed by amidase: Teth39_0618.
